Organism: Amycolatopsis marina. Proteins placed by automatic annotation (unreviewed entries).

Sub-pathway: S-adenosylmethioninamine from S-adenosyl-L-methionine
Step 1 of 1: adenosylmethionine decarboxylase (EC 4.1.1.50). Genes: speH (SAMN05216266_112168, A0A1I1B9D7)
  S-adenosyl-L-methionine + H(+) = S-adenosyl 3-(methylsulfanyl)propylamine + CO2 [RHEA:15981]

Pathway: S-adenosylmethioninamine biosynthesis (amine and polyamine biosynthesis) in Amycolatopsis marina.
